Organism: Thermostaphylospora chromogena. Proteins placed by automatic annotation (unreviewed entries).

Sub-pathway: D-ribose 5-phosphate from beta-D-ribopyranose
Step 2 of 2: ribokinase (EC 2.7.1.15). Genes: rbsK (SAMN04489764_3833, A0A1H1GVD6)
  D-ribose + ATP = D-ribose 5-phosphate + ADP + H(+) [RHEA:13697]

Pathway: D-ribose degradation (carbohydrate metabolism) in Thermostaphylospora chromogena.
